O-Antigen nucleotide sugar biosynthesis - Phycodurus eques (leafy seadragon)
KEGG pathway pee00541
Organism: Phycodurus eques (leafy seadragon) (Eukaryotes > Animals > Fishes > other Teleostei)
Projected from a reference pathway through KEGG orthologs, so not all of it need apply to this organism.
Class: Metabolism > Glycan biosynthesis and metabolism

## CMP-Neu5Ac/Neu5Gc biosynthesis, animals, UDP-GlcNAc => CMP-Neu5Ac => CMP-Neu5Gc (module M00955, complete in this genome)
1. UDP-N-acetyl-alpha-D-glucosamine => N-Acetyl-D-mannosamine. UDP-N-acetyl-alpha-D-glucosamine + H2O <=> N-Acetyl-D-mannosamine + UDP (R00414, EC 3.2.1.183). Catalysed by bifunctional UDP-N-acetylglucosamine 2-epimerase / N-acetylmannosamine kinase: gne (133403617).
2. N-Acetyl-D-mannosamine => N-Acetyl-D-mannosamine 6-phosphate. ATP + N-Acetyl-D-mannosamine <=> ADP + N-Acetyl-D-mannosamine 6-phosphate (R02705, EC 2.7.1.60). Catalysed by bifunctional UDP-N-acetylglucosamine 2-epimerase / N-acetylmannosamine kinase: gne.
3. N-Acetyl-D-mannosamine 6-phosphate <=> N-Acetylneuraminate 9-phosphate. N-Acetylneuraminate 9-phosphate + Orthophosphate <=> N-Acetyl-D-mannosamine 6-phosphate + Phosphoenolpyruvate + H2O (R04435, EC 2.5.1.56, 2.5.1.57). Catalysed by sialic acid synthase: 133404376, 133404378.
4. N-Acetylneuraminate 9-phosphate => N-Acetylneuraminate. N-Acetylneuraminate 9-phosphate + H2O <=> N-Acetylneuraminate + Orthophosphate (R01805, EC 3.1.3.29). Catalysed by N-acylneuraminate-9-phosphatase: nanp (133409649).
5. N-Acetylneuraminate <=> CMP-N-acetylneuraminate. CTP + N-Acetylneuraminate <=> Diphosphate + CMP-N-acetylneuraminate (R01117, EC 2.7.7.43). Catalysed by N-acylneuraminate/3-deoxy-D-glycero-D-galacto-nononate cytidylyltransferase: cmasa (133397637).
6. CMP-N-acetylneuraminate => CMP-N-glycoloylneuraminate. Reaction R01115. No gene is listed for this step.

## GDP-L-Fuc biosynthesis, GDP-Man => GDP-L-Fuc (module M01016, complete in this genome)
1. GDP-mannose => GDP-4-dehydro-6-deoxy-D-mannose. GDP-mannose <=> GDP-4-dehydro-6-deoxy-D-mannose + H2O (R00888, EC 4.2.1.47). Catalysed by GDPmannose 4,6-dehydratase: gmds (133406810).
2. GDP-4-dehydro-6-deoxy-D-mannose => GDP-L-fucose. GDP-L-fucose + NADP+ <=> GDP-4-dehydro-6-deoxy-D-mannose + NADPH + H+ (R05692, EC 1.1.1.271). Catalysed by GDP-L-fucose synthase: 133405931.

## Further reactions
UDP-glucose => UDP-glucuronate. UDP-glucose + H2O + 2 NAD+ <=> UDP-glucuronate + 2 NADH + 2 H+ (R00286, EC 1.1.1.22). Catalysed by UDPglucose 6-dehydrogenase: ugdh (133403837).
dTDP-glucose => dTDP-4-oxo-6-deoxy-D-glucose. dTDP-glucose <=> dTDP-4-oxo-6-deoxy-D-glucose + H2O (R06513, EC 4.2.1.46). Catalysed by dTDP-glucose 4,6-dehydratase: 133412169.
D-Mannose 6-phosphate => 3-Deoxy-D-glycero-D-galacto-non-2-ulopyranosonate 9-phosphate. Phosphoenolpyruvate + D-Mannose 6-phosphate + H2O <=> 3-Deoxy-D-glycero-D-galacto-non-2-ulopyranosonate 9-phosphate + Orthophosphate (R11439, EC 2.5.1.132). Catalysed by sialic acid synthase: 133404376, 133404378.
3-Deoxy-D-glycero-D-galacto-non-2-ulopyranosonate => CMP-3-deoxy-D-glycero-D-galacto-non-2-ulopyranosonate. CTP + 3-Deoxy-D-glycero-D-galacto-non-2-ulopyranosonate <=> Diphosphate + CMP-3-deoxy-D-glycero-D-galacto-non-2-ulopyranosonate (R11441, EC 2.7.7.92). Catalysed by N-acylneuraminate/3-deoxy-D-glycero-D-galacto-nononate cytidylyltransferase: cmasa.
D-Mannose 1-phosphate <=> GDP-mannose. GTP + D-Mannose 1-phosphate <=> Diphosphate + GDP-mannose (R00885, EC 2.7.7.13). Catalysed by mannose-1-phosphate guanylyltransferase: gmppb (133408348), gmppaa (133410984).
N-Glycoloyl-neuraminate <=> CMP-N-glycoloylneuraminate. CTP + N-Glycoloyl-neuraminate <=> Diphosphate + CMP-N-glycoloylneuraminate (R04215, EC 2.7.7.43). Catalysed by N-acylneuraminate/3-deoxy-D-glycero-D-galacto-nononate cytidylyltransferase: cmasa.
Ferricytochrome b5 => Ferrocytochrome b5. NADH + 2 Ferricytochrome b5 <=> NAD+ + 2 Ferrocytochrome b5 + H+ (R00100, EC 1.6.2.2). Catalysed by cytochrome-b5 reductase: 133397167, 133401091, 133402753.
N-Acetylneuraminate => N-Acetyl-D-mannosamine. N-Acetylneuraminate <=> N-Acetyl-D-mannosamine + Pyruvate (R01811, EC 4.1.3.3). Catalysed by N-acetylneuraminate lyase: npl (133406118).
D-Glucose 1-phosphate <=> UDP-glucose. UTP + D-Glucose 1-phosphate <=> Diphosphate + UDP-glucose (R00289, EC 2.7.7.9). Catalysed by UTP--glucose-1-phosphate uridylyltransferase: 133403967, ugp2b (133409864).
N-Acetyl-alpha-D-glucosamine 1-phosphate => UDP-N-acetyl-alpha-D-glucosamine. UTP + N-Acetyl-alpha-D-glucosamine 1-phosphate <=> Diphosphate + UDP-N-acetyl-alpha-D-glucosamine (R00416, EC 2.7.7.23). Catalysed by UDP-N-acetylglucosamine/UDP-N-acetylgalactosamine diphosphorylase: 133406134.

## Modules complete in this genome
CMP-Neu5Ac/Neu5Gc biosynthesis, animals, UDP-GlcNAc => CMP-Neu5Ac => CMP-Neu5Gc (M00955)
GDP-L-Fuc biosynthesis, GDP-Man => GDP-L-Fuc (M01016)
